A KEGG organism pathway
Organism: Vicugna pacos (alpaca) (Eukaryotes > Animals > Mammals > Artiodactyla)
Genes are placed on KEGG's reference pathway by orthology. The organism may not use every step.

## Interactions and regulation (reference wiring, genes placed by orthology)
Key: -> activation, -| inhibition, => induced expression, =| repressed expression, --- binding, -+- dissociation, ..> indirect effect, -/- lost interaction, ... state change.
BMP2 group (BMP2, BMP4, BMP6, 102544403 [BMP4]) -> BMPR1A/BMPR1B/ACVR1
BMPR1A/BMPR1B/ACVR1 -> SMAD1/SMAD5/SMAD9 (phosphorylation)
BMPR1A/BMPR1B/ACVR1 --- BMPR2/ACVR2A; the complex of HJV + NEO1
INHBB -> BMPR1A/BMPR1B/ACVR1
the complex of SMAD4 + SMAD1/SMAD5/SMAD9 => HAMP
the complex of Fe3+ + 102544452 [TF]/102544716 [TF] -> TFRC
TFRC -> the complex of TFR2 + HFE
the complex of TFR2 + HFE --- HJV
Fe3+ --- 102544452 [TF]/102544716 [TF]
NEO1 --- HJV
RGMA/RGMB --- BMPR1A/BMPR1B/ACVR1
SMAD1/SMAD5/SMAD9 -> SMAD4
HFE --- TFR2
GREM1/GREM2 -| BMP4 group (BMP2, BMP4, BMP5, BMP6, BMP7, GDF5, GDF6, GDF7, AMH, 102544403 [BMP4])
BMP4 group -> BMPR2/AMHR2
NBL1 -| BMP4 group
CHRD -| BMP4 group
BMP2/BMP4/102544403 [BMP4] -> BMPR1A/BMPR1B/ACVR1
NOG -| BMP4 group
BAMBI -| BMPR1A/BMPR1B/ACVR1
the complex of SMAD4 + SMAD1/SMAD5/SMAD9 => ID1/ID2/ID3
MAPK1/MAPK3 -| SMAD1/SMAD5/SMAD9; SMAD2/SMAD3
SMAD2/SMAD3 -> SMAD4
TMEM53 -| SMAD1/SMAD5/SMAD9
LEMD3 -| SMAD1/SMAD5/SMAD9; SMAD2/SMAD3
THBS1 -| LTBP1
LTBP1 -| TGFB1/TGFB2/TGFB3
TGFB1/TGFB2/TGFB3 -> TGFBR2
TGFBR2 -> RHOA; PPP2R1A group (PPP2R1A, PPP2R1B, PPP2CB, PPP2CA)
PPP2R1A group -> RPS6KB1/RPS6KB2 (dephosphorylation)
RHOA -> ROCK1
DCN -| TGFB1/TGFB2/TGFB3
IFNG -> SMAD7 (indirect effect)
SMAD7 -| SMAD2/SMAD3; SMAD1/SMAD5/SMAD9
SMAD7 --- SMURF1/SMURF2
SMURF1/SMURF2 -| the complex of TGFBR2 + TGFBR1
TNF -> SMAD7 (indirect effect)
BAMBI -| TGFBR1
TGFBR1 -> SMAD2/SMAD3 (phosphorylation)
ZFYVE16/ZFYVE9 -+- SMAD2/SMAD3
the complex of SMAD4 + SMAD2/SMAD3 -> the complex of TFDP1 + E2F4/E2F5 + RBL1
the complex of TFDP1 + E2F4/E2F5 + RBL1 =| MYC
MYC -| 102543341 [CDKN2B]
the complex of SKP1 + CUL1 + RBX1 -| SMAD2/SMAD3
SKI/102528511 [SKI] --- the complex of NCOR1 + SKIL + HDAC1/HDAC2 + SIN3A
the complex of SKI/102528511 [SKI] + NCOR1 + SKIL + HDAC1/HDAC2 + SIN3A -| SMAD4
FMOD -| TGFB1/TGFB2/TGFB3
EMP3 --- TGFBR2
LRRC32/NRROS -> TGFB1/TGFB2/TGFB3 (binding/association)
TGIF1/TGIF2 -| SMAD2/SMAD3
the complex of SP1 + EP300/CREBBP => 102543341 [CDKN2B]
FST -| INHBA group (INHBA, INHBB, INHBC, INHBE)
INHBA group -> ACVR2A/ACVR2B
INHBA group -| TGFB1/TGFB2/TGFB3; NODAL
NODAL -> ACVR2A/ACVR2B
102527003 [LEFTY] -| TGFB1/TGFB2/TGFB3; NODAL
IGSF1 -| ACVR1/ACVR1B
ACVR1/ACVR1B -> SMAD2/SMAD3 (phosphorylation)
BAMBI -| ACVR1/ACVR1B
ACVR1B/ACVR1C -> SMAD2/SMAD3 (phosphorylation)
the complex of SMAD4 + SMAD2/SMAD3 => PITX2

## Genes
SKP1 (102537329): S-phase kinase-associated protein 1 [K03094]
TNF (102541924): tumor necrosis factor [K03156]
CUL1 (102525911): cullin 1 [K03347]
PPP2R1A (102543888): serine/threonine-protein phosphatase 2A 65 kDa regulatory subunit A alpha isoform isoform X2 [K03456]
PPP2R1B (102545534): serine/threonine-protein phosphatase 2A 65 kDa regulatory subunit A beta isoform [K03456]
RBX1 (102535913): E3 ubiquitin-protein ligase RBX1 [K03868; EC 2.3.2.32]
MAPK1 (102528720): mitogen-activated protein kinase 1 [K04371; EC 2.7.11.24]
MAPK3 (102536713): mitogen-activated protein kinase 3 [K04371; EC 2.7.11.24]
MYC (102541072): myc proto-oncogene protein [K04377]
PPP2CB (102536954): serine/threonine-protein phosphatase 2A catalytic subunit beta isoform [K04382; EC 3.1.3.16]
PPP2CA (102537087): serine/threonine-protein phosphatase 2A catalytic subunit alpha isoform [K04382; EC 3.1.3.16]
TGFBR2 (102529547): TGF-beta receptor type-2 isoform X1 [K04388; EC 2.7.11.30]
EP300 (102531948): histone acetyltransferase p300 [K04498; EC 2.3.1.48]
CREBBP (102535153): LOW QUALITY PROTEIN: CREB-binding protein [K04498; EC 2.3.1.48]
SMAD2 (102538474): mothers against decapentaplegic homolog 2 isoform X1 [K04500]
SMAD4 (102532183): mothers against decapentaplegic homolog 4 [K04501]
RHOA (102534196): transforming protein RhoA [K04513]
ROCK1 (102539343): rho-associated protein kinase 1 isoform X1 [K04514; EC 2.7.11.39]
NCOR1 (102544280): nuclear receptor co-repressor 1 [K04650]
CHRD (102537113): chordin [K04657]
NOG (102543530): noggin [K04658]
DCN (102527344): decorin [K04660]
FST (102544868): follistatin [K04661]
BMP4 (102531340): bone morphogenetic protein 4 [K04662]
102544403: bone morphogenetic protein 4 [K04662]
BMP5 (102525134): bone morphogenetic protein 5 [K04663]
GDF5 (102537047): growth differentiation factor 5 [K04664]
AMH (102543134): muellerian-inhibiting factor [K04665]
NODAL (102536450): nodal [K04666]
INHBA (102543839): inhibin beta A chain [K04667]
102527003: left-right determination factor 2 isoform X1 [K04668]
ACVR2A (102524712): activin receptor type-2A [K04670; EC 2.7.11.30]
BMPR2 (102545718): bone morphogenetic protein receptor type-2 isoform X1 [K04671; EC 2.7.11.30]
AMHR2 (102541198): LOW QUALITY PROTEIN: anti-Muellerian hormone type-2 receptor [K04672; EC 2.7.11.30]
BMPR1A (102538650): bone morphogenetic protein receptor type-1A [K04673; EC 2.7.11.30]
TGFBR1 (102526363): TGF-beta receptor type-1 isoform X1 [K04674; EC 2.7.11.30]
ACVR1 (102535686): activin receptor type-1 [K04675; EC 2.7.11.30]
SMAD1 (102530905): mothers against decapentaplegic homolog 1 [K04676]
SMURF1 (102540990): E3 ubiquitin-protein ligase SMURF1 [K04678; EC 2.3.2.26]
SMURF2 (102542105): LOW QUALITY PROTEIN: E3 ubiquitin-protein ligase SMURF2 [K04678; EC 2.3.2.26]
ZFYVE16 (102527875): MAD, mothers against decapentaplegic interacting protein [K04679]
ZFYVE9 (102527892): MAD, mothers against decapentaplegic interacting protein [K04679]
ID1 (102531926): DNA-binding protein inhibitor ID1 [K04680]
RBL1 (102527726): retinoblastoma-like protein 1 [K04681]
E2F4 (102527047): transcription factor E2F4/5 [K04682]
E2F5 (102531360): transcription factor E2F4/5 [K04682]
TFDP1 (102526419): transcription factor Dp-1 [K04683]
SP1 (102540803): transcription factor Sp1 [K04684]
102543341: cyclin-dependent kinase 4 inhibitor B isoform X1 [K04685]
PITX2 (102535022): paired-like homeodomain transcription factor 2 [K04686]
IFNG (102534412): interferon gamma [K04687]
RPS6KB1 (102538050): ribosomal protein S6 kinase beta-1 isoform X1 [K04688; EC 2.7.11.1]
RPS6KB2 (102544969): ribosomal protein S6 kinase beta-2 [K04688; EC 2.7.11.1]
HDAC1 (102531069): histone deacetylase 1 [K06067; EC 3.5.1.98]
HDAC2 (102540818): histone deacetylase 2 [K06067; EC 3.5.1.98]
TFRC (102533975): transferrin receptor protein 1 isoform X1 [K06503]
NEO1 (102536026): neogenin [K06766]
FBN1 (102539804): fibrillin 1 [K06825]
RGMB (102543502): RGM domain family member B [K06847]
FMOD (102537961): fibromodulin [K08121]
BAMBI (102535962): BMP and activin membrane-bound inhibitor [K10162]
SIN3A (102533758): paired amphipathic helix protein Sin3a [K11644]
TGFB1 (102539136): transforming growth factor beta-1 proprotein precursor [K13375]
TGFB2 (102543548): transforming growth factor beta-2 proprotein isoform X1 [K13376]
TGFB3 (102534848): transforming growth factor beta-3 proprotein [K13377]
ACVR1B (102529123): activin receptor type-1B isoform X1 [K13567; EC 2.7.11.30]
ACVR1C (102535112): activin receptor type-1C isoform X2 [K13568; EC 2.7.11.30]
BMPR1B (102531544): bone morphogenetic protein receptor type-1B isoform X3 [K13578; EC 2.7.11.30]
ACVR2B (102539874): activin receptor type-2B isoform X1 [K13596; EC 2.7.11.30]
102544452: serotransferrin [K14736]
102544716: inhibitor of carbonic anhydrase-like [K14736]
BMP6 (102544825): bone morphogenetic protein 6 [K16620]
BMP7 (102525402): bone morphogenetic protein 7 [K16621]
SMAD5 (102531003): mothers against decapentaplegic homolog 5 [K16790]
SMAD9 (102541145): mothers against decapentaplegic homolog 9 [K16791]
THBS1 (102539069): thrombospondin 1 [K16857]
ID2 (102541504): DNA-binding protein inhibitor ID2 [K17693]
ID3 (102534780): DNA-binding protein inhibitor ID3 [K17694]
SKIL (102542434): Ski-like protein [K18499]
TGIF1 (102543302): homeobox protein TGIF1 [K19383]
LEMD3 (102531382): inner nuclear membrane protein Man1 [K19410]
TGIF2 (102530088): homeobox protein TGIF2 [K19553]
NBL1 (102545847): neuroblastoma suppressor of tumorigenicity 1 [K19558]
LTBP1 (102538375): latent transforming growth factor beta binding protein 1 [K19559]
SMAD7 (102536410): mothers against decapentaplegic homolog 7 [K19631]
GDF6 (102542683): growth differentiation factor 6 [K20012]
GDF7 (102545914): growth differentiation factor 7 [K20013]
BMP2 (102528775): bone morphogenetic protein 2 [K21283]
INHBB (102532632): inhibin beta B chain [K22687]
INHBC (102525098): inhibin beta C chain [K22688]
INHBE (102525758): inhibin beta E chain [K22689]
RGMA (102531571): repulsive guidance molecule A [K23096]
HJV (102527866): hemojuvelin [K23100]
HAMP (102534063): hepcidin [K23106]
GREM1 (102534650): gremlin [K23318]
GREM2 (102540433): gremlin [K23318]
THSD4 (102537759): thrombospondin type-1 domain-containing protein 4 [K23377]
SMAD3 (102531396): mothers against decapentaplegic homolog 3 [K23605]
TFR2 (102534155): transferrin receptor protein 2 [K23910]
IGSF1 (102527652): immunoglobulin superfamily member 1 [K26168]
EMP3 (102527227): epithelial membrane protein 3 [K26257]
LRRC32 (102541546): transforming growth factor beta activator LRRC32 [K26316]
NRROS (102537111): transforming growth factor beta activator LRRC33 [K26317]
102528511: Ski oncogene [K26503]
SKI (102544538): Ski oncogene [K26503]
HFE (102535077): hereditary hemochromatosis protein [K26535]
TMEM53 (102526155): transmembrane protein 53 [K28359]

Name of this pathway: TGF-beta signaling pathway - Vicugna pacos (alpaca)
KEGG pathway vpc04350
Class: Environmental Information Processing > Signal transduction
